Organism: Fragaria vesca
Source: MapMan bin assignment (PLAZA 5.0)

Genes assigned to this bin (4):
FvH4_3g36770, FvH4_5g23530, FvH4_2g10540, FvH4_5g23750

MapMan bin: Protein homeostasis > ubiquitin-proteasome system > membrane-associated protein degradation > CDC48-NPL4-UFD1 chaperone complex > component UFD1
Identifier: 19.2.4.1.2
Parent bin: Protein homeostasis > ubiquitin-proteasome system > membrane-associated protein degradation > CDC48-NPL4-UFD1 chaperone complex
